MPL
Organism: Gallus gallus

Ligands in cell-cell communication lists:
THPO: listed by ConnectomeDB2025; inferred from the human pair; PMID 37633268